Organism: Brevibacterium linens. Proteins placed by automatic annotation (unreviewed entries).

Sub-pathway: S-adenosyl-L-methionine from L-methionine
Step 1 of 1: methionine adenosyltransferase (EC 2.5.1.6). Genes: metK (AE0388_0888, A0A0B9ACW3)
  L-methionine + ATP + H2O = S-adenosyl-L-methionine + phosphate + diphosphate [RHEA:21080]

Pathway: S-adenosyl-L-methionine biosynthesis (amino-acid biosynthesis) in Brevibacterium linens.
